CDP-diacylglycerol biosynthesis I

Organism: Zea mays NC350
Source: MaizeGDB_E2P2_NC350 E2P2 pathway table (computationally predicted pathway/genome database)

Steps:
1. glycerone phosphate + NAD(P)H + H+ => sn-glycerol 3-phosphate + NAD(P)+ (EC 1.1.1.94; GLYC3PDEHYDROGBIOSYN-RXN)
   no enzyme is linked to this step in the database
2. an acyl-CoA + sn-glycerol 3-phosphate => a 2-lysophosphatidate + coenzyme A (EC 2.3.1.15; RXN-1381)
   enzyme: glycerol-3-phosphate 1-O-acyltransferase, encoded by Zm00036ab005540, Zm00036ab025140, Zm00036ab049740, Zm00036ab058150, Zm00036ab065470, Zm00036ab118950, Zm00036ab131170, Zm00036ab140830, Zm00036ab151430, Zm00036ab163400, Zm00036ab178700, Zm00036ab230420, Zm00036ab298720, Zm00036ab333290, Zm00036ab358220, Zm00036ab362270, Zm00036ab370090, Zm00036ab407060
3. an acyl-CoA + a 2-lysophosphatidate => a phosphatidate + coenzyme A (EC 2.3.1.51; RXN-1623)
   enzyme: 1-acylglycerol-3-phosphate O-acyltransferase, encoded by Zm00036ab106090, Zm00036ab118140, Zm00036ab155360, Zm00036ab170930, Zm00036ab226350, Zm00036ab301070
4. CTP + a phosphatidate + H+ => a CDP-diacylglycerol + diphosphate (EC 2.7.7.41; CDPDIGLYSYN-RXN)
   enzyme: phosphatidate cytidylyltransferase, encoded by Zm00036ab101010, Zm00036ab102970, Zm00036ab156500, Zm00036ab207120, Zm00036ab214280, Zm00036ab236540, Zm00036ab381720, Zm00036ab381730

Genes (32): Zm00036ab005540, Zm00036ab025140, Zm00036ab049740, Zm00036ab058150, Zm00036ab065470, Zm00036ab118950, Zm00036ab131170, Zm00036ab140830, Zm00036ab151430, Zm00036ab163400, Zm00036ab178700, Zm00036ab230420, Zm00036ab298720, Zm00036ab333290, Zm00036ab358220, Zm00036ab362270, Zm00036ab370090, Zm00036ab407060, Zm00036ab106090, Zm00036ab118140, Zm00036ab155360, Zm00036ab170930, Zm00036ab226350, Zm00036ab301070, Zm00036ab101010, Zm00036ab102970, Zm00036ab156500, Zm00036ab207120, Zm00036ab214280, Zm00036ab236540, Zm00036ab381720, Zm00036ab381730

Identifier: PWY-5667
Synonyms: CDP-diacylglycerol biosynthesis
Pathway class: CDP-diacylglycerol Biosynthesis
Part of: phosphatidylglycerol biosynthesis II (non-plastidic)
Linked pathways: glycerone phosphate -> glycolysis I (from glucose 6-phosphate); a CDP-diacylglycerol -> cardiolipin biosynthesis I -> phosphatidylserine and phosphatidylethanolamine biosynthesis I
Evidence in the reference record: experimental

Summary (from the reference record of this pathway):
Phospholipids are important membrane components. Most of the phospholipids belong to the category of phosphoglycerides. The simplest phosphoglycerides, which are known as phosphatidates, are composed of a glycerol molecule attached to two fatty acids and one phosphate group. The carboxyl group of each fatty acid is esterified to the hydroxyl groups on carbon-1 and carbon-2 of the glycerol molecule, while the phosphate group is attached to carbon-3 by an ester link. Phosphatidates are precursors for many phosphoglycerides found in animals, plants and yeast, including a phosphatidylinositol, a phosphatidylserine, a phosphatidylethanolamine, and a cardiolipin. As part of the synthesis of these phosphoglycerides, either the phosphatidate or the modifying compound need to be activated by CTP. In some cases, the modifying compound is activated, as in the case of choline and ethanolamine, which form CDP-choline and CDP-ethanolamine, respectively. However, in the case of other compounds, such as L-serine and myo-inositol, the phosphatidate is activated first, forming a CDP-diacylglycerol, which then reacts with the modifying compound to form the phosphoglyceride. In plants, this pathway is found in the cytosol. A variant pathway, CDP-diacylglycerol biosynthesis II operates in the plastid and provides the primary source of phosphatidyl glycerol in the plastids. More information can be found in superpathway of phospholipid biosynthesis II (plants).
